FAD biosynthesis in Vibrio comitans NBRC 102076

Class: Cofactor biosynthesis. Proteins placed by automatic annotation (unreviewed entries).

Sub-pathway: FAD from FMN
Step 1 of 1: FAD synthase (EC 2.7.7.2); riboflavin kinase (EC 2.7.1.26). Genes: VCO01S_28470 (A0A4Y3IRZ7)
  FMN + ATP + H(+) = FAD + diphosphate [RHEA:17237]
  riboflavin + ATP = FMN + ADP + H(+) [RHEA:14357]
